methylerythritol phosphate pathway I

Organism: Oryza rufipogon
Source: OrufipogonCyc enzyme list, placed on PMN pathways by enzyme name (computationally predicted pathway/genome database)

Identifier: NONMEVIPP-PWY
Synonyms: nonmevalonate isopentenyl diphosphate biosynthesis; methylerythritol phosphate degradation; MEP degradation; deoxyxylulose phosphate pathway; DOXP pathway; Rohmer pathway; isopentenyl diphosphate biosynthesis -- mevalonate-independent; nonmevalonate isoprenoid pathway; MEP pathway
Pathway class: Methylerythritol Phosphate Pathways
Part of: superpathway of geranylgeranyl diphosphate biosynthesis II (via MEP)
Linked pathways: 3-methylbut-3-en-1-yl diphosphate -> geranyl diphosphate biosynthesis -> Polyprenyl Biosynthesis; prenyl diphosphate -> geranyl diphosphate biosynthesis; D-glyceraldehyde 3-phosphate -> Glycolysis; pyruvate -> Glycolysis
Evidence in the reference record: experimental

Summary (from the reference record of this pathway):
General Information: The biosynthesis of isopentenyl diphosphate (IPP) occurs via two distinct routes: the mevalonate pathway I (MVA pathway) and the methylerythritol phosphate pathway I (MEP pathway, this pathway). In the former, IPP is synthesized from the condensation of three acetyl-CoA molecules; in contrast, in the MEP pathway IPP is synthesized via the condensation of pyruvate and D-glyceraldehyde 3-phosphate. For many years, the MVA pathway was considered to be the sole source of IPP in all living organisms, however, several inconsistencies led to the discovery of the MEP pathway in bacteria and plants. In plants the MVA pathway is located in the cytosol whilst the MEP pathway is found in plastids. In addition to the plastids of plants, the MEP pathway is present in many bacteria. However, it is not present in mammals.

Steps:
1. H+ + pyruvate + D-glyceraldehyde 3-phosphate => 1-deoxy-D-xylulose 5-phosphate + CO2 (EC 2.2.1.7; DXS-RXN)
   enzyme: 1-deoxy-D-xylulose-5-phosphate synthase, encoded by ORUFI07G05750, ORUFI05G17360, ORUFI07G26350, ORUFI06G02780
2. 1-deoxy-D-xylulose 5-phosphate + NADPH + H+ => 2-C-methyl-D-erythritol 4-phosphate + NADP+ (EC 1.1.1.267; DXPREDISOM-RXN)
   enzyme: 1-deoxy-D-xylulose 5-phosphate reductoisomerase, encoded by ORUFI01G00480, ORUFI07G05750
3. H+ + 2-C-methyl-D-erythritol 4-phosphate + CTP => 4-(cytidine 5'-diphospho)-2-C-methyl-D-erythritol + diphosphate (EC 2.7.7.60; 2.7.7.60-RXN)
   enzyme: 2-C-methyl-D-erythritol 4-phosphate cytidylyltransferase, encoded by ORUFI01G43160
4. 4-(cytidine 5'-diphospho)-2-C-methyl-D-erythritol + ATP => H+ + 2-phospho-4-(cytidine 5'-diphospho)-2-C-methyl-D-erythritol + ADP (EC 2.7.1.148; 2.7.1.148-RXN)
   enzyme: 4-(cytidine 5'-diphospho)-2-C-methyl-D-erythritol kinase, encoded by ORUFI01G37490
5. 2-phospho-4-(cytidine 5'-diphospho)-2-C-methyl-D-erythritol => 2-C-methyl-D-erythritol-2,4-cyclodiphosphate + CMP (EC 4.6.1.12; RXN0-302)
   enzyme: 2-C-methyl-D-erythritol 2,4-cyclodiphosphate synthase, encoded by ORUFI02G29420
6. 2-C-methyl-D-erythritol-2,4-cyclodiphosphate + a reduced flavodoxin => (E)-4-hydroxy-3-methylbut-2-en-1-yl diphosphate + an oxidized flavodoxin + H2O + H+ (EC 1.17.7.3; RXN-15878)
   no enzyme is linked to this step in the database
7. (E)-4-hydroxy-3-methylbut-2-en-1-yl diphosphate + 2 reduced ferredoxin [iron-sulfur] cluster + 2 H+ => 3-methylbut-3-en-1-yl diphosphate + 2 oxidized ferredoxin [iron-sulfur] cluster + H2O (EC 1.17.7.4; ISPH2-RXN)
   enzyme: isopentenyl-diphosphate:NAD(P)+ oxidoreductase, encoded by ORUFI03G34390, ORUFI03G34400
8. 3-methylbut-3-en-1-yl diphosphate <=> prenyl diphosphate (EC 5.3.3.2; IPPISOM-RXN)
   enzyme: isopentenyl-diphosphate Delta-isomerase, encoded by ORUFI02G37130, ORUFI07G18500, ORUFI05G17670
9. (E)-4-hydroxy-3-methylbut-2-en-1-yl diphosphate + 2 reduced ferredoxin [iron-sulfur] cluster + 2 H+ => prenyl diphosphate + 2 oxidized ferredoxin [iron-sulfur] cluster + H2O (EC 1.17.7.4; RXN0-884)
   enzyme: dimethylallyl-diphosphate:NAD(P)+ oxidoreductase, encoded by ORUFI03G34390, ORUFI03G34400
   follows step 6

Genes (13): ORUFI07G05750, ORUFI05G17360, ORUFI07G26350, ORUFI06G02780, ORUFI01G00480, ORUFI01G43160, ORUFI01G37490, ORUFI02G29420, ORUFI03G34390, ORUFI03G34400, ORUFI02G37130, ORUFI07G18500, ORUFI05G17670
